Organism: Sphingobacterium yanglingense. Proteins placed by automatic annotation (unreviewed entries).

Member: aldose 1-epimerase (EC 5.1.3.3). Genes: CLV99_0163 (A0A4V3DEQ5)
  alpha-D-glucose = beta-D-glucose [RHEA:10264]

Pathway: hexose metabolism (carbohydrate metabolism) in Sphingobacterium yanglingense.
